Organism: Gallus gallus

Inferred computationally, by protein orthology, from the curated human pathway; names of forms and residue numbers follow that pathway's proteins.

Steps in order:

(1) PTEN undergoes monoubiquitination
ubiquitin + PTEN => MonoUb-K13,K289-PTEN
Location: cytosol
Catalyst: XIAP,NEDD4, ubiquitin protein ligase activity (EC 2.3.2.-)
Where:
  ubiquitin = any of UBA52(1-76), ubiquitin (RPS27A), RPS27A(1-76)
  MonoUb-K13,K289-PTEN: with ubiquitinylated lysine at 13, ubiquitinylated lysine at 289
  XIAP,NEDD4 = any of BIRC8, NEDD4
Evidence (PubMed): 17218261, 19473982
Next: step 2

(2) Monoubiquitinated PTEN translocates to the nucleus
MonoUb-K13,K289-PTEN [cytosol] => MonoUb-K13,K289-PTEN [nucleoplasm]
Evidence (PubMed): 17218261
Next: step 3

(3) USP7 deubiquitinates monoubiquitinated PTEN
MonoUb-K13,K289-PTEN + H2O => 2 Ubiquitin + PTEN
Location: nucleoplasm
Catalyst: USP7, cysteine-type deubiquitinase activity (EC 3.4.19.12)
Inhibitors (-): PML
Where:
  Ubiquitin = any of UBA52(1-76), ubiquitin (RPS27A), RPS27A(1-76)
Evidence (PubMed): 18716620
Next: step 4

(4) Deubiquitinated PTEN translocates to the cytosol
PTEN [nucleoplasm] => PTEN [cytosol]
Evidence (PubMed): 18716620

Members (7): BIRC8, NEDD4, PML, PTEN, RPS27A, UBA52, USP7

Name of the pathway: Regulation of PTEN localization
Reactome R-GGA-8948747

Parent pathway: PTEN Regulation

Evidence (PubMed): 17218261, 19473982, 18716620